Organism: Pseudonocardia petroleophila. Proteins placed by automatic annotation (unreviewed entries).

Sub-pathway: pyridoxine 5'-phosphate from D-erythrose 4-phosphate
Step 3 of 5: phosphoserine transaminase (EC 2.6.1.52). Genes: serC (H6H00_05260, A0A7G7MKT3)
  O-phospho-L-serine + 2-oxoglutarate = 3-phosphooxypyruvate + L-glutamate [RHEA:14329]
  4-(phosphooxy)-L-threonine + 2-oxoglutarate = (R)-3-hydroxy-2-oxo-4-phosphooxybutanoate + L-glutamate [RHEA:16573]

Pathway: pyridoxine 5'-phosphate biosynthesis (cofactor biosynthesis) in Pseudonocardia petroleophila.
